A KEGG organism pathway
Organism: Eubacterium maltosivorans (Prokaryotes > Bacteria > Clostridia > Eubacterium)
Projected from a reference pathway through KEGG orthologs, so not all of it need apply to this organism.

[Reaction sequence 1]
(1) Pyruvate => (S)-2-Acetolactate. (S)-2-Acetolactate + CO2 <=> 2 Pyruvate (R00226, EC 2.2.1.6). Catalysed by acetolactate synthase I/II/III large subunit: ilvB (CPZ25_003035), ilvB (CPZ25_006015), ilvB (CPZ25_006615); acetolactate synthase I/III small subunit: CPZ25_006610.
(2) (S)-2-Acetolactate <=> 3-Hydroxy-3-methyl-2-oxobutanoic acid (R05071, EC 1.1.1.86). Catalysed by ketol-acid reductoisomerase: CPZ25_006045.
(3) 3-Hydroxy-3-methyl-2-oxobutanoic acid <=> (R)-2,3-Dihydroxy-3-methylbutanoate. (R)-2,3-Dihydroxy-3-methylbutanoate + NADP+ <=> 3-Hydroxy-3-methyl-2-oxobutanoic acid + NADPH + H+ (R04440, EC 1.1.1.86). Catalysed by ketol-acid reductoisomerase: CPZ25_006045.
Alternative to steps 2-3: (S)-2-Acetolactate => (R)-2,3-Dihydroxy-3-methylbutanoate. (R)-2,3-Dihydroxy-3-methylbutanoate + NADP+ <=> (S)-2-Acetolactate + NADPH + H+ (R04439, EC 1.1.1.86). Catalysed by ketol-acid reductoisomerase: CPZ25_006045.
(4) (R)-2,3-Dihydroxy-3-methylbutanoate => 3-Methyl-2-oxobutanoic acid. (R)-2,3-Dihydroxy-3-methylbutanoate <=> 3-Methyl-2-oxobutanoic acid + H2O (R04441, EC 4.2.1.9). Catalysed by dihydroxy-acid dehydratase: CPZ25_013365, ilvD (CPZ25_006020).
(5) 3-Methyl-2-oxobutanoic acid => L-Valine. L-Valine + 2-Oxoglutarate <=> 3-Methyl-2-oxobutanoic acid + L-Glutamate (R01214, EC 2.6.1.42). Catalysed by branched-chain amino acid aminotransferase: CPZ25_012335.
(6) New starting compound: 2-Oxobutanoate => (S)-2-Aceto-2-hydroxybutanoate. Pyruvate + 2-Oxobutanoate <=> (S)-2-Aceto-2-hydroxybutanoate + CO2 (R08648, EC 2.2.1.6). Catalysed by acetolactate synthase I/II/III large subunit: ilvB; acetolactate synthase I/III small subunit: CPZ25_006610.
(7) (S)-2-Aceto-2-hydroxybutanoate <=> (R)-3-Hydroxy-3-methyl-2-oxopentanoate (R05069, EC 1.1.1.86). Catalysed by ketol-acid reductoisomerase: CPZ25_006045.
(8) (R)-3-Hydroxy-3-methyl-2-oxopentanoate <=> (R)-2,3-Dihydroxy-3-methylpentanoate. (R)-2,3-Dihydroxy-3-methylpentanoate + NADP+ <=> (R)-3-Hydroxy-3-methyl-2-oxopentanoate + NADPH + H+ (R05068, EC 1.1.1.86). Catalysed by ketol-acid reductoisomerase: CPZ25_006045.
(9) (R)-2,3-Dihydroxy-3-methylpentanoate => (S)-3-Methyl-2-oxopentanoic acid. (R)-2,3-Dihydroxy-3-methylpentanoate <=> (S)-3-Methyl-2-oxopentanoic acid + H2O (R05070, EC 4.2.1.9). Catalysed by dihydroxy-acid dehydratase: CPZ25_013365, ilvD.
(10) (S)-3-Methyl-2-oxopentanoic acid => L-Isoleucine. L-Isoleucine + 2-Oxoglutarate <=> (S)-3-Methyl-2-oxopentanoic acid + L-Glutamate (R02199, EC 2.6.1.42). Catalysed by branched-chain amino acid aminotransferase: CPZ25_012335.

[Reaction sequence 2 (genes listed for only part of it)]
(1) 3-Methyl-2-oxobutanoic acid + Acetyl-CoA => alpha-Isopropylmalate. alpha-Isopropylmalate + CoA <=> Acetyl-CoA + 3-Methyl-2-oxobutanoic acid + H2O (R01213, EC 2.3.3.13). Catalysed by 2-isopropylmalate synthase: CPZ25_006040, CPZ25_010285.
(2) alpha-Isopropylmalate <=> (2R,3S)-3-Isopropylmalate. Reaction R03968 then R04001. No gene is listed for this step.
(3) (2R,3S)-3-Isopropylmalate => 4-Methyl-2-oxopentanoate. (2R,3S)-3-Isopropylmalate + NAD+ <=> (2S)-2-Isopropyl-3-oxosuccinate + NADH + H+ (R04426, EC 1.1.1.85). Catalysed by 3-isopropylmalate dehydrogenase: leuB (CPZ25_006025). Then: 4-Methyl-2-oxopentanoate + CO2 <=> (2S)-2-Isopropyl-3-oxosuccinate (R01652). Non-enzymatic.

[Further reactions]
L-Threonine => 2-Oxobutanoate. L-Threonine <=> 2-Oxobutanoate + Ammonia (R00996, EC 4.3.1.19). Catalysed by threonine dehydratase: CPZ25_003420.
D-erythro-3-Methylmalate => 2-Oxobutanoate. 2-Oxobutanoate + CO2 + NADH + H+ <=> D-erythro-3-Methylmalate + NAD+ (R00994, EC 1.1.1.85). Catalysed by 3-isopropylmalate dehydrogenase: leuB.
3-Methyl-2-oxobutanoic acid <=> L-Valine. L-Valine + Pyruvate <=> 3-Methyl-2-oxobutanoic acid + L-Alanine (R01215, EC 2.6.1.66). Catalysed by alanine-synthesizing transaminase: CPZ25_008650.
3-Methyl-2-oxobutanoic acid => L-Valine. L-Valine + H2O + NAD+ <=> 3-Methyl-2-oxobutanoic acid + Ammonia + NADH + H+ (R01434, EC 1.4.1.9). Catalysed by leucine dehydrogenase: CPZ25_019405.
(S)-3-Methyl-2-oxopentanoic acid => L-Isoleucine. L-Isoleucine + NAD+ + H2O <=> (S)-3-Methyl-2-oxopentanoic acid + Ammonia + NADH + H+ (R02196, EC 1.4.1.9). Catalysed by leucine dehydrogenase: CPZ25_019405.
L-Leucine <=> 4-Methyl-2-oxopentanoate. L-Leucine + H2O + NAD+ <=> 4-Methyl-2-oxopentanoate + Ammonia + NADH + H+ (R01088, EC 1.4.1.9). Catalysed by leucine dehydrogenase: CPZ25_019405.
L-Leucine <=> 4-Methyl-2-oxopentanoate. L-Leucine + 2-Oxoglutarate <=> 4-Methyl-2-oxopentanoate + L-Glutamate (R01090, EC 2.6.1.42). Catalysed by branched-chain amino acid aminotransferase: CPZ25_012335.

[Compounds on the reference map, across all species]
Pyruvate; Acetyl-CoA; 2-Oxobutanoate; L-Leucine; 3-Methyl-2-oxobutanoic acid; L-Valine; L-Threonine; 4-Methyl-2-oxopentanoate; L-Isoleucine; (S)-3-Methyl-2-oxopentanoic acid; 2-Methylmaleate; alpha-Isopropylmalate; (R)-2-Methylmalate; 2-Isopropylmaleate; 3-Hydroxy-3-methyl-2-oxobutanoic acid; (2S)-2-Isopropyl-3-oxosuccinate; (R)-2,3-Dihydroxy-3-methylbutanoate; (2R,3S)-3-Isopropylmalate; (S)-2-Aceto-2-hydroxybutanoate; (R)-2,3-Dihydroxy-3-methylpentanoate; (S)-2-Acetolactate; D-erythro-3-Methylmalate; (R)-3-Hydroxy-3-methyl-2-oxopentanoate

This pathway is Valine, leucine and isoleucine biosynthesis - Eubacterium maltosivorans.
KEGG pathway emt00290
Class: Metabolism > Amino acid metabolism

[Modules complete in this genome]
Valine/isoleucine biosynthesis, pyruvate => valine / 2-oxobutanoate => isoleucine (M00019)
Isoleucine biosynthesis, threonine => 2-oxobutanoate => isoleucine (M00570)

[Related pathways]
Glycine, serine and threonine metabolism; Valine, leucine and isoleucine degradation; Pyruvate metabolism
